Peptidoglycan biosynthesis in unclassified Faecalibacterium (metagenomic species pangenome msp_1846)
Subsystem of Gut microbiome atlas model msp_1846, a genome-scale metabolic model of unclassified Faecalibacterium (metagenomic species pangenome msp_1846). It holds 8 reactions.
The model file names no subsystems; reactions are grouped by the subsystem or pathway that their identifiers have in BiGG, VMH, KEGG or MetaCyc, so a group may be only a fragment of its pathway.

1. UDP-N-acetylmuramoyl-L-alanyl-D-glutamyl-L-lysine:alanyl-D-alanine, EC 6.3.2.10
   ATP + Ala-Ala + UDP-N-acetylmuramoyl-L-alanyl-D-glutamyl-L-lysine → ADP + Phosphate + H+ + UDP-N-acetylmuramoyl-L-alanyl-D-glutamyl-L-lysyl-D-alanyl-D-alanine  (cytosol)

2. UDP-N-acetylmuramoyl-L-alanyl-D-glutamyl-L-lysine:alanyl-D-alanine, EC 6.3.2.10
   ATP + Ala-Ala + UDP-N-acetylmuramoyl-L-alanyl-gamma-D-glutamyl-L-lysine → ADP + Phosphate + H+ + UDPMurAc(oyl-L-Ala-D-gamma-Glu-L-Lys-D-Ala-D-Ala)  (cytosol)

3. UDPMurAc(oyl-L-Ala-D-gamma-Glu-L-Lys-D-Ala-D-Ala):undecaprenyl-, EC 2.7.8.13
   Undecaprenylphosphate + UDPMurAc(oyl-L-Ala-D-gamma-Glu-L-Lys-D-Ala-D-Ala) ⇌ UMP + MurAc(oyl-L-Ala-D-gamma-Glu-L-Lys-D-Ala-D-Ala)-diphospho- undecaprenol  (cytosol)

4. UDPMurAc(oyl-L-Ala-D-gamma-Glu-L-Lys-D-Ala-D-Ala):undecaprenyl-, EC 2.7.8.13
   Undecaprenylphosphate + UDP-N-acetylmuramoyl-L-alanyl-D-glutamyl-6-carboxy-L-lysyl-D-alanyl- D-alanine ⇌ UMP + Undecaprenyl-diphospho-N-acetylmuramoyl-L-alanyl-D-glutamyl-meso-2-6-diaminopimeloyl-D-alanyl-D-alanine  (cytosol)

5. UDP-N-acetylglucosamine-N-acetylmuramyl-(pentapeptide)pyrophosphoryl-undecaprenol N-acetylglucosamine transferase, EC 2.4.1.227
   UDP-N-acetylglucosamine + Undecaprenyl-diphospho-N-acetylmuramoyl-L-alanyl-D-glutamyl-meso-2-6-diaminopimeloyl-D-alanyl-D-alanine ⇌ UDP + Undecaprenyl-diphospho-N-acetylmuramoyl--N-acetylglucosamine-L-ala-D-glu-meso-2-6-diaminopimeloyl-D-ala-D-ala  (cytosol)

6. UDP-N-acetylglucosamine-N-acetylmuramyl-(pentapeptide)pyrophosphoryl-undecaprenol N-acetylglucosamine transferase, EC 2.4.1.227
   UDP-N-acetylglucosamine + MurAc(oyl-L-Ala-D-gamma-Glu-L-Lys-D-Ala-D-Ala)-diphospho- undecaprenol ⇌ UDP + Undecaprenyl-diphospho-N-acetylmuramoyl-(N-acetylglucosamine)-L-alanyl-gamma-D-glutamyl-L-lysyl-D-alanyl-D-alanine  (cytosol)

7. Undecaprenyl-diphospho-N-acetylmuramoyl-(N-acetylglucosamine)-, EC 6.3.1.2
   ATP + NH3 + Undecaprenyl-diphospho-N-acetylmuramoyl-(N-acetylglucosamine)-L-alanyl-gamma-D-glutamyl-L-lysyl-D-alanyl-D-alanine → ADP + Phosphate + H+ + Undecaprenyl-diphospho-N-acetylmuramoyl-(N-acetylglucosamine)-L-alanyl-D-isoglutaminyl-L-lysyl-D-alanyl-D-alanine  (cytosol)

8. Undecaprenyl-diphosphate phosphohydrolase, EC 3.6.1.27
   H2O + Bactoprenyl diphosphate → Phosphate + H+ + Undecaprenylphosphate  (cytosol)